EMBL GEMs Mycobacterium hassiacum DSM 44199: Murein Biosynthesis
Organism: Mycobacterium hassiacum DSM 44199
8 reactions and 4 genes.
The model file names no subsystems; reactions are grouped by the subsystem or pathway that their identifiers have in BiGG, VMH, KEGG or MetaCyc, so a group may be only a fragment of its pathway.

1. Murein D,D-carboxypeptidase (murein5p3p) (periplasm), EC 3.4.16.4
   H2O + Two linked disacharide pentapeptide and tripeptide murein units (uncrosslinked, middle of chain) => D-Alanine + Two linked disacharide tetrapeptide and tripeptide murein units (uncrosslinked, middle of chain)  (periplasm)
   Genes: WP_005630740.1

2. Murein L,D-carboxypeptidase (murein4p3p) (periplasm), EC 3.4.17.13
   H2O + Two linked disacharide tetrapeptide and tripeptide murein units (uncrosslinked, middle of chain) => D-Alanine + Two linked disacharide tripeptide murein units (uncrosslinked, middle of chain)  (periplasm)

3. Murein polymerizing transglycosylase
   2 Undecaprenyl-diphospho-N-acetylmuramoyl-(N-acetylglucosamine)-L-ala-D-glu-meso-2,6-diaminopimeloyl-D-ala-D-ala [cytosol] => 2 H+ [cytosol] + 2 Undecaprenyl diphosphate [cytosol] + Two linked disacharide pentapeptide murein units (uncrosslinked, middle of chain) [periplasm]
   Genes: WP_081586691.1

4. Murein crosslinking transpeptidase 1B:(A2pm->A2pm) (periplasm)
   Two linked disacharide pentapeptide murein units (uncrosslinked, middle of chain) => D-Alanyl-D-alanine + Two disacharide linked murein units, pentapeptide corsslinked tripeptide (A2pm->A2pm) (middle of chain)  (periplasm)
   Genes: WP_005623138.1 or WP_026213303.1

5. Murein L,D-carboxypeptidase (murein5px3p) (periplasm), EC 3.4.17.13
   H2O + Two disacharide linked murein units, pentapeptide corsslinked tripeptide (A2pm->A2pm) (middle of chain) => D-Alanyl-D-alanine + Two disacharide linked murein units, tripeptide crosslinked tripeptide (A2pm->A2pm) (middle of chain)  (periplasm)

6. Murein D,D-carboxypeptidase (murein5p5p) (periplasm), EC 3.4.16.4
   H2O + Two linked disacharide pentapeptide murein units (uncrosslinked, middle of chain) => D-Alanine + Two linked disacharide pentapeptide and tetrapeptide murein units (uncrosslinked, middle of chain)  (periplasm)
   Genes: WP_005630740.1

7. Murein D,D-carboxypeptidase (murein5p4p) (periplasm), EC 3.4.16.4
   H2O + Two linked disacharide pentapeptide and tetrapeptide murein units (uncrosslinked, middle of chain) => D-Alanine + Two linked disacharide tetrapeptide murein units (uncrosslinked, middle of chain)  (periplasm)
   Genes: WP_005630740.1

8. Murein L,D-carboxypeptidase (murein4p4p) (periplasm), EC 3.4.17.13
   H2O + Two linked disacharide tetrapeptide murein units (uncrosslinked, middle of chain) => D-Alanine + Two linked disacharide tetrapeptide and tripeptide murein units (uncrosslinked, middle of chain)  (periplasm)